LPS lipid A biosynthesis in Companilactobacillus mindensis DSM 14500

Class: Bacterial outer membrane biogenesis. Proteins placed by automatic annotation (unreviewed entries).

Member: glucosamine-1-phosphate N-acetyltransferase (EC 2.3.1.157); UDP-N-acetylglucosamine diphosphorylase (EC 2.7.7.23). Genes: glmU (FD29_GL001077, A0A0R1QM88)
  alpha-D-glucosamine 1-phosphate + acetyl-CoA = N-acetyl-alpha-D-glucosamine 1-phosphate + CoA + H(+) [RHEA:13725]
  N-acetyl-alpha-D-glucosamine 1-phosphate + UTP + H(+) = UDP-N-acetyl-alpha-D-glucosamine + diphosphate [RHEA:13509]
